arachidonate biosynthesis V (8-detaturase, mammals) in Pelvetia canaliculata
Subsystem of phaeogem Pelvetia canaliculata, a genome-scale metabolic model of Pelvetia canaliculata. It holds 4 reactions and 20 genes.

1. RXN-16094
   malonyl-CoA + linoleoyl-CoA + H+ -> (11Z,14Z)-3-oxoicosadienoyl-CoA + CO2 + coenzyme A  (cytosol)
   Genes: (P_canaliculata_contig768_21312_1) or (P_canaliculata_contig13938_5066_1) or (P_canaliculata_contig42903_16384_1) or (P_canaliculata_contig19821_9936_1) or (P_canaliculata_contig9274_23258_1) or (P_canaliculata_contig1382_4902_1) or (P_canaliculata_contig3186_13971_1 and P_canaliculata_contig768_21312_1) or (P_canaliculata_contig6007_19284_1) or (P_canaliculata_contig9274_23258_1 and P_canaliculata_contig1382_4902_1) or (P_canaliculata_contig3186_13971_1) or (P_canaliculata_contig6007_19284_1 and P_canaliculata_contig42903_16384_1) or (P_canaliculata_contig7251_20812_1)

2. RXN-16095
   (11Z,14Z)-3-oxoicosadienoyl-CoA + NADPH + H+ -> (3R,11Z,14Z)-3-hydroxyicosadienoyl-CoA + NADP+  (cytosol)
   Genes: (P_canaliculata_contig2441_11679_1) or (P_canaliculata_contig212_10535_1 and P_canaliculata_contig3982_15697_1) or (P_canaliculata_contig9001_22921_1)

3. RXN-16096
   (3R,11Z,14Z)-3-hydroxyicosadienoyl-CoA -> (2E,11Z,14Z)-icosatrienoyl-CoA + H2O  (cytosol)
   Genes: (P_canaliculata_contig27371_12672_1) or (P_canaliculata_contig80_21722_1) or (P_canaliculata_contig17969_9103_1)

4. RXN-16097
   (2E,11Z,14Z)-icosatrienoyl-CoA + NADPH + H+ -> (11Z,14Z)-icosadienoyl-CoA + NADP+  (cytosol)
   Genes: (P_canaliculata_contig1799_9112_1 and P_canaliculata_contig19_9578_1) or (P_canaliculata_contig68_20231_1) or (P_canaliculata_contig15719_7124_1) or (P_canaliculata_contig19_9578_1)